Organism: Luteimonas granuli. Proteins placed by automatic annotation (unreviewed entries).

Sub-pathway: 7,8-dihydroneopterin triphosphate from GTP
Step 1 of 1: GTP cyclohydrolase I (EC 3.5.4.16). Genes: folE (FPZ22_07050, A0A518N430)
  GTP + H2O = 7,8-dihydroneopterin 3'-triphosphate + formate + H(+) [RHEA:17473]

Pathway: 7,8-dihydroneopterin triphosphate biosynthesis (cofactor biosynthesis) in Luteimonas granuli.
